Pathway: Base excision repair - Christensenella minuta
KEGG pathway cmiu03410
Organism: Christensenella minuta (Prokaryotes > Bacteria > Clostridia > Christensenella)
Derived from the reference map by orthology, which does not show that the pathway is active here.
Class: Genetic Information Processing > Replication and repair

Base excision repair (BER) is the predominant DNA damage repair pathway for the processing of small base lesions, derived from oxidation and alkylation damages. BER is normally defined as DNA repair initiated by lesion-specific DNA glycosylases and completed by either of the two sub-pathways: short-patch BER where only one nucleotide is replaced and long-patch BER where 2-13 nucleotides are replaced. Each sub-pathway of BER relies on the formation of protein complexes that assemble at the site of the DNA lesion and facilitate repair in a coordinated fashion. This process of complex formation appears to provide an increase in specificity and efficiency to the BER pathway, thereby facilitating the maintenance of genome integrity by preventing the accumulation of highly toxic repair intermediates.

Genes
  B1H56_00665: 8-oxoguanine DNA glycosylase [K03660; EC 3.2.2.-, 4.2.99.18]
  nth (B1H56_00725): endonuclease III [K10773; EC 3.2.2.-, 4.2.99.18]
  mutY (B1H56_07385): A/G-specific adenine glycosylase [K03575; EC 3.2.2.31]
  B1H56_02225: endonuclease VIII [K10563; EC 3.2.2.23, 4.2.99.18]
  B1H56_07550: bifunctional DNA-formamidopyrimidine glycosylase/DNA-(apurinic or apyrimidinic site) lyase [K10563; EC 3.2.2.23, 4.2.99.18]
  B1H56_08755: DNA-3-methyladenine glycosylase 2 family protein [K13529; EC 3.2.2.21]
  B1H56_08450: DNA-3-methyladenine glycosylase I [K01246; EC 3.2.2.20]
  B1H56_00690: uracil-DNA glycosylase [K21929; EC 3.2.2.27]
  B1H56_00695: uracil-DNA glycosylase [K21929; EC 3.2.2.27]
  xth (B1H56_02205): exodeoxyribonuclease III [K01142; EC 3.1.11.2]
  B1H56_03890: endonuclease IV [K01151; EC 3.1.21.2]
  recJ (B1H56_04060): single-stranded-DNA-specific exonuclease RecJ [K07462; EC 3.1.-.-]
  B1H56_04290: NAD-dependent DNA ligase LigA [K01972; EC 6.5.1.2]
